One subsystem of AGORA2 Pseudoglutamicibacter albus DNF00011, a genome-scale metabolic model of Pseudoglutamicibacter albus DNF00011, version 2.01: 6 reactions and 7 genes.
Reactions are grouped by the subsystem they have in other AGORA2 strains.

- R R 2 3 Butanediol + NAD+ <-> (R)-Acetoin + H+ + NADH in the cytoplasm. R R butanediol dehydrogenase (EC 1.1.1.4), encoded by HMPREF2128_RS04090.
- Acetoacetyl-CoA + H+ + NADPH -> (S)-3-hydroxybutanoyl-CoA(4-) + NADP+ in the cytoplasm. acetoacetyl-CoA reductase reversible, encoded by HMPREF2128_RS06510 or HMPREF2128_RS10225.
- (S)-3-hydroxybutanoyl-CoA(4-) <-> (R)-3-hydroxybutanoyl-CoA(4-) in the cytoplasm. (S)-3-Hydroxybutanoyl-coa[c] 3-epimerase (EC 5.1.2.3), encoded by HMPREF2128_RS09430 or HMPREF2128_RS05695.
- (S,S)-2,3-Butanediol + NAD+ <-> (S)-Acetoin + H+ + NADH in the cytoplasm. (S,S)-Butane-2,3-diol:NAD+ oxidoreductase (EC 1.1.1.76), encoded by HMPREF2128_RS04090.
- H2O + NAD+ + Succinic semialdehyde <-> 2 H+ + NADH + Succinate in the cytoplasm. succinate-semialdehyde dehydrogenase (NAD), reversible (EC 1.2.1.16, 1.2.1.24), encoded by HMPREF2128_RS06855.
- H2O + NADP+ + Succinic semialdehyde <-> 2 H+ + NADPH + Succinate in the cytoplasm. succinate-semialdehyde dehydrogenase (NADP), reversible (EC 1.2.1.16), encoded by HMPREF2128_RS07330.

Subsystem: Butanoate metabolism